One subsystem of EMBL GEMs Nocardia lijiangensis NBRC 108240, a genome-scale metabolic model of Nocardia lijiangensis NBRC 108240: 7 reactions and 6 genes.
The model file names no subsystems; reactions are grouped by the subsystem or pathway that their identifiers have in BiGG, VMH, KEGG or MetaCyc, so a group may be only a fragment of its pathway.

1. Benzyl alcohol dehydrogenase, EC 1.1.1.90
   NAD+ + Benzyl alcohol <=> H+ + NADH + Benzaldehyde  (cytosol)
   Genes: WP_067845587.1

2. Benzaldehyde dehydrogenase, EC 1.2.1.29
   H2O + NAD+ + Benzaldehyde => 2 H+ + NADH + Benzoate  (cytosol)
   Genes: WP_067841182.1

3. Benzylsuccinyl-CoA dehydrogenase
   FADH2 + E-Phenylitaconyl-CoA => FAD + Benzylsuccinyl-CoA  (cytosol)
   Genes: WP_067838974.1

4. Benzylsuccinate CoA-transferase, EC 2.8.3.15
   Succinyl-CoA + Benzylsuccinate <=> Succinate + Benzylsuccinyl-CoA  (cytosol)

5. Benzylsuccinate synthase, EC 4.1.99.11
   Fumarate + Toluene <=> Benzylsuccinate  (cytosol)

6. Phenylitaconyl-CoA hydratase, EC 4.2.1.-
   H2O + E-Phenylitaconyl-CoA <=> (Hydroxymethylphenyl)succinyl-CoA  (cytosol)
   Genes: WP_067844056.1

7. 2-[hydroxy(phenyl)methyl]-succinyl-CoA dehydrogenase
   NAD+ + (Hydroxymethylphenyl)succinyl-CoA <=> H+ + NADH + O-Succinylbenzoyl-CoA  (cytosol)
   Genes: WP_067837601.1 and WP_084510936.1

Subsystem: Aromatic Compound degradation